# RNA biosynthesis > transcriptional regulation > Homeobox  transcription factor superfamily > transcription factor (HD-ZIP I/II)

Organism: Digitaria exilis
Source: MapMan bin assignment (PLAZA 5.0)

Genes assigned to this bin (53):
Dexi1A01G0004090, Dexi1A01G0017670, Dexi1A01G0021990, Dexi1A01G0026250, Dexi1B01G0004200, Dexi1B01G0016520, Dexi1B01G0020600, Dexi1B01G0025080, Dexi2A01G0016510, Dexi2A01G0019140, Dexi2A01G0020300, Dexi2A01G0024000, Dexi2A01G0031330, Dexi2B01G0015540, Dexi2B01G0017930, Dexi2B01G0019140, Dexi2B01G0022650, Dexi2B01G0030230, Dexi4A01G0002670, Dexi4A01G0002690, Dexi4A01G0022370, Dexi4B01G0002560, Dexi4B01G0002580, Dexi4B01G0021600, Dexi5A01G0021580,
Dexi5B01G0021650, Dexi6A01G0013310, Dexi6A01G0016060, Dexi6A01G0016880, Dexi6B01G0011480, Dexi6B01G0014130, Dexi6B01G0015140, Dexi7A01G0014130, Dexi7A01G0014530, Dexi7B01G0015000, Dexi7B01G0015410, Dexi9A01G0023920, Dexi9A01G0024800, Dexi9A01G0027380, Dexi9A01G0028930, Dexi9A01G0042210, Dexi9A01G0044150, Dexi9A01G0044740, Dexi9A01G0045770, Dexi9B01G0023320, Dexi9B01G0024190, Dexi9B01G0026390, Dexi9B01G0027790, Dexi9B01G0041340, Dexi9B01G0043450,
Dexi9B01G0044030, Dexi9B01G0045040, DexiUA01G0027930

Identifier: 15.5.3.1
Parent bin: RNA biosynthesis > transcriptional regulation > Homeobox  transcription factor superfamily
